Biotin biosynthesis in Actinobacillus indolicus

Class: Cofactor biosynthesis. Proteins placed by automatic annotation (unreviewed entries).

Sub-pathway: biotin from 7,8-diaminononanoate
Step 1 of 2: dethiobiotin synthase (EC 6.3.3.3). Genes: bioD (EXH44_10880, A0A4P7CHY5)
  (7R,8S)-7,8-diammoniononanoate + CO2 + ATP = (4R,5S)-dethiobiotin + ADP + phosphate + 3 H(+) [RHEA:15805]
Step 2 of 2: biotin synthase (EC 2.8.1.6). Genes: bioB (EXH44_03340, A0A4P7CIA4)
  (4R,5S)-dethiobiotin + (sulfur carrier)-SH + 2 reduced [2Fe-2S]-[ferredoxin] + 2 S-adenosyl-L-methionine = (sulfur carrier)-H + biotin + 2 5'-deoxyadenosine + 2 L-methionine + 2 oxidized [2Fe-2S]-[ferredoxin] [RHEA:22060]
